23S rRNA modification in Sulfuracidifex tepidarius IC-007

Genome GCF_008326385.1 (Crenarchaeota); 1 of 12 orthologous groups present.

- RlhA, 23S rRNA C2501 and tRNA U34 5'-hydroxylation protein RlhA/YrrN/YrrO (COG0826): F1551_RS09935 (WP_054846346.1, 371 aa)
Not found in this genome: RlmE (COG0293), RlmF (COG3129), RlmH (COG1576), RlmJ (COG2961), RlmK (COG1092), RlmL (COG0116), RlmM (COG2933), RlmN (COG0820), RluA (COG0564), MrnC (COG1939), YhaM (COG3481)
